S-adenosyl-L-methionine biosynthesis in Spheniscus mendiculus

Class: Amino-acid biosynthesis. Proteins placed by automatic annotation (unreviewed entries).

Sub-pathway: S-adenosyl-L-methionine from L-methionine
Step 1 of 1: methionine adenosyltransferase (EC 2.5.1.6). Genes: MAT1A (FQV24_0012230, A0A8J4I1R0), MAT2A (FQV24_0015975, A0A8J4MNL4)
  L-methionine + ATP + H2O = S-adenosyl-L-methionine + phosphate + diphosphate [RHEA:21080]

Not placed at a step:
Other members. Genes: MAT2B (FQV24_0010459, A0A8J4IN67)
